# Nlkl1
Organism: Rattus norvegicus (translated from human by orthology)
Evidence: text mining, prediction, high-throughput screens or automatic expansion of pathway diagrams; not curated as such by hand
Identifier: A0A8I6AJX5

Text-mined or predicted regulation:
1. Fos (Protein c-Fos) regulates transcription of Nlkl1 [PAZAR, DoRothEA confidence D; PMID 20139302]
2. Gata6 (Transcription factor GATA-6) induces transcription of Nlkl1 [ExTRI; PMID 19585654]
3. Mybl1 induces transcription of Nlkl1 [ExTRI; PMID 16055500]
4. Transcription factors without a cited paper, each regulates transcription of Nlkl1: A0A8I5ZMQ8, A6IHU9, Ets1, Foxa1, Gata2, Gata3, Hnf4a, Spi1, Tfap2c [PAZAR, DoRothEA confidence D]; Cebpz, E2f5, F7EYG9, Irf3, Nfya [ReMap, DoRothEA confidence D]; Prdm14 [HOCOMOCO, PAZAR, DoRothEA confidence C]; Tal1 [PAZAR, ReMap, DoRothEA confidence B]